Organism: Pinus pinaster. Proteins placed by automatic annotation (unreviewed entries).

Sub-pathway: S-adenosyl-L-methionine from L-methionine
Step 1 of 1: methionine adenosyltransferase (EC 2.5.1.6). Genes: sams1 (G3C8Z6)
  L-methionine + ATP + H2O = S-adenosyl-L-methionine + phosphate + diphosphate [RHEA:21080]

Pathway: S-adenosyl-L-methionine biosynthesis (amino-acid biosynthesis) in Pinus pinaster.
